A KEGG organism pathway
Organism: Aeropyrum camini (Prokaryotes > Archaea > Thermoproteota > Aeropyrum)
The steps and any description are KEGG's general ones. This genome's genes are matched to them by orthology.
Only part of this genome's gene assignments is listed here.

Reaction sequence 1
(1) Chorismate => Anthranilate. Chorismate + Ammonia <=> Anthranilate + Pyruvate + H2O (R00985, EC 4.1.3.27). Catalysed by anthranilate synthase component I: ACAM_0033; anthranilate synthase component II: ACAM_0034. Alternatively: Chorismate + L-Glutamine <=> Anthranilate + Pyruvate + L-Glutamate (R00986, EC 4.1.3.27). Catalysed by anthranilate synthase component I: ACAM_0033; anthranilate synthase component II: ACAM_0034.
(2) Anthranilate <=> N-(5-Phospho-D-ribosyl)anthranilate. N-(5-Phospho-D-ribosyl)anthranilate + Diphosphate <=> Anthranilate + 5-Phospho-alpha-D-ribose 1-diphosphate (R01073, EC 2.4.2.18). Catalysed by anthranilate phosphoribosyltransferase: ACAM_0032.
(3) N-(5-Phospho-D-ribosyl)anthranilate <=> 1-(2-Carboxyphenylamino)-1-deoxy-D-ribulose 5-phosphate (R03509, EC 5.3.1.24). Catalysed by phosphoribosylanthranilate isomerase: ACAM_0029.
(4) 1-(2-Carboxyphenylamino)-1-deoxy-D-ribulose 5-phosphate <=> Indoleglycerol phosphate. 1-(2-Carboxyphenylamino)-1-deoxy-D-ribulose 5-phosphate <=> Indoleglycerol phosphate + CO2 + H2O (R03508, EC 4.1.1.48). Catalysed by indole-3-glycerol phosphate synthase: ACAM_0028.
(5) Indoleglycerol phosphate <=> L-Tryptophan. L-Serine + Indoleglycerol phosphate <=> L-Tryptophan + D-Glyceraldehyde 3-phosphate + H2O (R02722, EC 4.2.1.20). Catalysed by tryptophan synthase alpha chain: ACAM_0031; tryptophan synthase beta chain: ACAM_0030, trpB (ACAM_1452).

Reaction sequence 2 (genes listed for only part of it)
(1) Phosphoenolpyruvate + D-Erythrose 4-phosphate => 2-Dehydro-3-deoxy-D-arabino-heptonate 7-phosphate. Phosphoenolpyruvate + D-Erythrose 4-phosphate + H2O <=> 2-Dehydro-3-deoxy-D-arabino-heptonate 7-phosphate + Orthophosphate (R01826, EC 2.5.1.54). Catalysed by 3-deoxy-7-phosphoheptulonate synthase: aroG (ACAM_0437).
(2) 2-Dehydro-3-deoxy-D-arabino-heptonate 7-phosphate => 3-Dehydroquinate. 2-Dehydro-3-deoxy-D-arabino-heptonate 7-phosphate <=> 3-Dehydroquinate + Orthophosphate (R03083, EC 4.2.3.4). Catalysed by 3-dehydroquinate synthase: aroB (ACAM_0436).
(3) 3-Dehydroquinate <=> 3-Dehydroshikimate. 3-Dehydroquinate <=> 3-Dehydroshikimate + H2O (R03084, EC 4.2.1.10). Catalysed by 3-dehydroquinate dehydratase I: aroD (ACAM_0435).
(4) 3-Dehydroshikimate <=> Shikimate. Reaction R02413.
(5) Shikimate => Shikimate 3-phosphate. ATP + Shikimate <=> ADP + Shikimate 3-phosphate (R02412, EC 2.7.1.71). Catalysed by shikimate kinase: aroK (ACAM_0433).
(6) Shikimate 3-phosphate <=> 5-O-(1-Carboxyvinyl)-3-phosphoshikimate. Phosphoenolpyruvate + Shikimate 3-phosphate <=> Orthophosphate + 5-O-(1-Carboxyvinyl)-3-phosphoshikimate (R03460, EC 2.5.1.19). Catalysed by 3-phosphoshikimate 1-carboxyvinyltransferase: aroA (ACAM_0432), aroA (ACAM_0883).
(7) 5-O-(1-Carboxyvinyl)-3-phosphoshikimate => Chorismate. 5-O-(1-Carboxyvinyl)-3-phosphoshikimate <=> Chorismate + Orthophosphate (R01714, EC 4.2.3.5). Catalysed by chorismate synthase: aroC (ACAM_0431).

Reaction sequence 3
(1) Chorismate <=> Prephenate (R01715, EC 5.4.99.5). Catalysed by chorismate mutase: aroQ (ACAM_0430).
(2) Prephenate <=> 3-(4-Hydroxyphenyl)pyruvate. Prephenate + NAD+ <=> 3-(4-Hydroxyphenyl)pyruvate + CO2 + NADH + H+ (R01728, EC 1.3.1.12). Catalysed by prephenate dehydrogenase: ACAM_0429.
(3) 3-(4-Hydroxyphenyl)pyruvate <=> L-Tyrosine. L-Tyrosine + 2-Oxoglutarate <=> 3-(4-Hydroxyphenyl)pyruvate + L-Glutamate (R00734, EC 2.6.1.1). Catalysed by aspartate aminotransferase: aspC (ACAM_0499), aspC (ACAM_1406).

Further reactions
Phenylpyruvate <=> L-Phenylalanine. L-Phenylalanine + 2-Oxoglutarate <=> Phenylpyruvate + L-Glutamate (R00694, EC 2.6.1.1). Catalysed by aspartate aminotransferase: aspC.
Indoleglycerol phosphate <=> Indole. Indoleglycerol phosphate <=> Indole + D-Glyceraldehyde 3-phosphate (R02340, EC 4.2.1.20). Catalysed by tryptophan synthase alpha chain: ACAM_0031; tryptophan synthase beta chain: ACAM_0030, trpB.
Indole => L-Tryptophan. L-Serine + Indole <=> L-Tryptophan + H2O (R00674, EC 4.2.1.20). Catalysed by tryptophan synthase alpha chain: ACAM_0031; tryptophan synthase beta chain: ACAM_0030, trpB.

The pathway described above: Phenylalanine, tyrosine and tryptophan biosynthesis - Aeropyrum camini
KEGG pathway acj00400
Class: Metabolism > Amino acid metabolism

Modules complete in this genome
Tryptophan biosynthesis, chorismate => tryptophan (M00023)
